Phylloquinone biosynthesis in Parathermosynechococcus lividus PCC 6715

Class: Cofactor biosynthesis. Proteins placed by automatic annotation (unreviewed entries).

Member: o-succinylbenzoate synthase (EC 4.2.1.113). Genes: menC (BRW62_10140, A0A2D2Q3F5)
  (1R,6R)-6-hydroxy-2-succinyl-cyclohexa-2,4-diene-1-carboxylate = 2-succinylbenzoate + H2O [RHEA:10196]
Member: 2-succinyl-5-enolpyruvyl-6-hydroxy-3-cyclohexene-1-carboxylic-acid synthase (EC 2.2.1.9). Genes: menD (BRW62_09685, A0A2D2Q3X9)
  isochorismate + 2-oxoglutarate + H(+) = 5-enolpyruvoyl-6-hydroxy-2-succinyl-cyclohex-3-ene-1-carboxylate + CO2 [RHEA:25593]
Member: 1,4-dihydroxy-2-naphthoyl-CoA hydrolase (EC 3.1.2.28). Genes: BRW62_04805 (A0A2D2Q107)
  1,4-dihydroxy-2-naphthoyl-CoA + H2O = 1,4-dihydroxy-2-naphthoate + CoA + H(+) [RHEA:26309]
Member: 1,4-dihydroxy-2-naphthoyl-CoA synthase (EC 4.1.3.36). Genes: menB (BRW62_09210, A0A2D2Q2Z6)
  2-succinylbenzoyl-CoA + H(+) = 1,4-dihydroxy-2-naphthoyl-CoA + H2O [RHEA:26562]
Member: demethylphylloquinol methyltransferase (EC 2.1.1.329). Genes: menG (BRW62_11985, A0A2D2Q484)
  demethylphylloquinol + S-adenosyl-L-methionine = phylloquinol + S-adenosyl-L-homocysteine + H(+) [RHEA:40551]
Member: 2-carboxy-1,4-naphthoquinone phytyltransferase (EC 2.5.1.130). Genes: menA (BRW62_10195, A0A2D2Q533)
  2-carboxy-1,4-naphthoquinone + phytyl diphosphate + H(+) = demethylphylloquinone + CO2 + diphosphate [RHEA:47740]
